Organism: Aquimarina AD10, genome GCF_003443715.1 (Bacteroidota); 3 of 5 orthologous groups of one pathway present.

- XapA, Purine nucleoside phosphorylase (COG0005; EC 2.4.2.1): D1816_RS19935 (WP_066313264.1, 270 aa)
  (1) a purine D-ribonucleoside + phosphate = a purine nucleobase + alpha-D-ribose 1-phosphate. (2) a purine 2'-deoxy-D-ribonucleoside + phosphate = a purine nucleobase + 2-deoxy-alpha-D-ribose 1-phosphate
- Apt, Adenine/guanine phosphoribosyltransferases (COG0503; EC 2.4.2.7): D1816_RS23045 (WP_118505884.1, 171 aa)
  AMP + diphosphate = 5-phospho-alpha-D-ribose 1-diphosphate + adenine
- HptA, Hypoxanthine-guanine phosphoribosyltransferase (COG0634; EC 2.4.2.8): D1816_RS21995 (WP_082832441.1, 368 aa)
  IMP + diphosphate = hypoxanthine + 5-phospho-alpha-D-ribose 1-diphosphate
Not found in this genome: DeoD (COG0813), Hpt1 (COG2236)

Pathway or system: Purine salvage.
